MapMan bin: Enzyme classification > EC_2 transferases
Species: Cyanidioschyzon merolae
Database: MapMan bin assignment (Mercator4 X4, Ensembl Plants 39)
Identifier: 50.2
Parent bin: Enzyme classification
Child terms with annotated genes: Enzyme classification > EC_2 transferases > EC_2 > 1 transferase transferring one-carbon group (7); Enzyme classification > EC_2 transferases > EC_2 > 3 acyltransferase (8); Enzyme classification > EC_2 transferases > EC_2 > 4 glycosyltransferase (3); Enzyme classification > EC_2 transferases > EC_2 > 5 transferase transferring alkyl or aryl group, other than methyl group (8); Enzyme classification > EC_2 transferases > EC_2 > 6 transferase transferring nitrogenous group (4); Enzyme classification > EC_2 transferases > EC_2 > 7 transferase transferring phosphorus-containing group (46); Enzyme classification > EC_2 transferases > EC_2 > 8 transferase transferring sulfur-containing group (2); Enzyme classification > EC_2 transferases > EC_2 > 9 transferase transferring selenium-containing group (1)

Enzyme classification > EC_2 transferases > EC_2 > 1 transferase transferring one-carbon group (7):
CYME_CME116C, CYME_CMG025C, CYME_CMH026C, CYME_CMH202C, CYME_CMN313C, CYME_CMR026C, CYME_CMT369C

Enzyme classification > EC_2 transferases > EC_2 > 3 acyltransferase (8):
- CMT358C
- CYME_CME087C (probable acetyl-CoA C-acetyltransferase)
- CYME_CMI273C (dihydrolipoamide S-acetyltransferase, precursor)
- CYME_CML218C (similar to N-terminal acetyltransferase complex ARD1 subunit)
- CYME_CML225C (probable 8-amino-7-oxononanoate synthase)
- CYME_CMN017C (dihydrolipoamide S-acetyltransferase)
- CYME_CMO208C (2-isopropylmalate synthase)
- lipB (lipoate-protein ligase B)

Enzyme classification > EC_2 transferases > EC_2 > 4 glycosyltransferase (3):
- CYME_CMI293C (trehalose-6-phosohate synthase)
- CYME_CMP219C (alpha,alpha-Trehalose-phosphate synthase)
- CYME_CMS178C (trehalose-phosphatase)

Enzyme classification > EC_2 transferases > EC_2 > 5 transferase transferring alkyl or aryl group, other than methyl group (8):
- CYME_CMH036C (O-acetylserine (thiol)-lyase 2)
- CYME_CMH121C (cystathionine beta-lyase)
- CYME_CMJ246C (trans-prenyltransferase)
- CYME_CMP329C (putrescine aminopropyltransferase)
- CYME_CMS037C (cystathionine beta-synthase)
- CYME_CMS475C (tRNA isopentenyltransferase)
- CYME_CMT165C (3-deoxy-7-phosphoheptulonate synthase)
- CYME_CMT313C (O-acetylserine (thiol)-lyase 1)

Enzyme classification > EC_2 transferases > EC_2 > 6 transferase transferring nitrogenous group (4):
CYME_CMC034C, CYME_CMM066C, CYME_CMT533C, glmS

Enzyme classification > EC_2 transferases > EC_2 > 7 transferase transferring phosphorus-containing group (46):
CMA103C, CMO274C, CMT185C, CYME_CME146C, CYME_CME153C, CYME_CME172C, CYME_CMF051C, CYME_CMF099C, CYME_CMF114C, CYME_CMF118C, CYME_CMG113C, CYME_CMH128C, CYME_CMH187C, CYME_CMI125C, CYME_CMI210C, CYME_CMJ199C, CYME_CMJ229C, CYME_CMK182C, CYME_CML025C, CYME_CML128C, CYME_CML228C, CYME_CML232C, CYME_CMM138C, CYME_CMM249C, CYME_CMM326C,
CYME_CMN123C, CYME_CMN150C, CYME_CMN333C, CYME_CMO090C, CYME_CMO207C, CYME_CMO271C, CYME_CMP090C, CYME_CMP315C, CYME_CMQ030C, CYME_CMQ073C, CYME_CMQ195C, CYME_CMR011C, CYME_CMS146C, CYME_CMS267C, CYME_CMS320C, CYME_CMS463C, CYME_CMT113C, CYME_CMT269C, CYME_CMT292C, CYME_CMT297C, CYME_CMT325C

Enzyme classification > EC_2 transferases > EC_2 > 8 transferase transferring sulfur-containing group (2):
CYME_CMQ441C CYME_CML179C

Enzyme classification > EC_2 transferases > EC_2 > 9 transferase transferring selenium-containing group (1):
CYME_CME158C
